A KEGG organism pathway
Organism: Dietzia psychralcaliphila (Prokaryotes > Bacteria > Actinomycetota > Dietzia)
Projected from a reference pathway through KEGG orthologs, so not all of it need apply to this organism.

Reactions:
* 5-Oxopentanoate <=> Glutarate. 5-Oxopentanoate + NAD+ + H2O <=> Glutarate + NADH + H+ (R02401, EC 1.2.1.20). Catalysed by succinate-semialdehyde dehydrogenase / glutarate-semialdehyde dehydrogenase: A6048_01285, A6048_02970, A6048_12215.
* Crotonoyl-CoA => (S)-3-Hydroxybutanoyl-CoA. (S)-3-Hydroxybutanoyl-CoA <=> Crotonoyl-CoA + H2O (R03026, EC 4.2.1.17). Catalysed by enoyl-CoA hydratase: A6048_03785; 3-hydroxyacyl-CoA dehydrogenase / enoyl-CoA hydratase / 3-hydroxybutyryl-CoA epimerase: A6048_03870, A6048_17365.
* (S)-3-Hydroxybutanoyl-CoA <=> Acetoacetyl-CoA. (S)-3-Hydroxybutanoyl-CoA + NAD+ <=> Acetoacetyl-CoA + NADH + H+ (R01975, EC 1.1.1.35). Catalysed by 3-hydroxyacyl-CoA dehydrogenase / enoyl-CoA hydratase / 3-hydroxybutyryl-CoA epimerase: A6048_03870, A6048_17365.
* Acetoacetyl-CoA => Acetyl-CoA. 2 Acetyl-CoA <=> CoA + Acetoacetyl-CoA (R00238, EC 2.3.1.9). Catalysed by acetyl-CoA C-acetyltransferase: A6048_03305, A6048_03865, A6048_05540, A6048_09790, A6048_10525, A6048_10750, A6048_15245, A6048_17370.
* Enzyme N6-(dihydrolipoyl)lysine => Enzyme N6-(lipoyl)lysine. Enzyme N6-(dihydrolipoyl)lysine + NAD+ <=> Enzyme N6-(lipoyl)lysine + NADH + H+ (R07618, EC 1.8.1.4). Catalysed by dihydrolipoyl dehydrogenase: A6048_14550.
* 4-Trimethylammoniobutanal => 4-Trimethylammoniobutanoate. 4-Trimethylammoniobutanal + NAD+ + H2O <=> 4-Trimethylammoniobutanoate + NADH + H+ (R03283, EC 1.2.1.3). Catalysed by aldehyde dehydrogenase (NAD+): A6048_04870, A6048_12615, A6048_15605.

This pathway is Lysine degradation - Dietzia psychralcaliphila.
KEGG pathway dpc00310
Class: Metabolism > Amino acid metabolism
